L-cysteine biosynthesis I in Paragemmobacter aquarius
Subsystem of Gemmobacter-aquarius (paromita98/RECONSTRUCTION-OF-GENOME-SCALE-METABOLIC-MODEL), a genome-scale metabolic model of Paragemmobacter aquarius. It holds 6 reactions and 2 genes.

1. acetyl-CoA:L-serine O-acetyltransferase, EC 2.3.1.30
   Acetyl-CoA + L-Serine => CoA + O-Acetyl-L-serine  (cytosol)
   Genes: NZ_CP028918_1_2252175_2251411

2. O3-acetyl-L-serine:hydrogen-sulfide 2-amino-2-carboxyethyltransferase, EC 2.5.1.47
   O-Acetyl-L-serine + H2S => Acetate + L-Cysteine  (cytosol)

3. O3-Acetyl-L-serine acetate-lyase (adding hydrogen sulfide), EC 2.5.1.47
   O-Acetyl-L-serine + H2S2O3 <=> H+ + Acetate + S-sulfocysteine  (cytosol)

4. cysteine synthase (Selenide), EC 2.5.1.47
   O-Acetyl-L-serine + Selenide <=> H+ + Acetate + L-Selenocysteine  (cytosol)

5. O3-Acetyl-L-serine acetate-lyase (adding hydrogen sulfide), EC 2.5.1.47
   O-Acetyl-L-serine + Selenide => H+ + Acetate + Selenocysteine  (cytosol)

6. O3-acetyl-L-serine:thiosulfate 2-amino-2-carboxyethyltransferase (reducing, L-cysteine-forming), EC 2.5.1.49
   O-Acetyl-L-serine + H2S2O3 + trdrd => H+ + Acetate + Sulfite + L-Cysteine + trdox  (cytosol)
   Genes: NZ_CP028918_1_2382812_2381664

Genes: NZ_CP028918_1_2252175_2251411, NZ_CP028918_1_2382812_2381664